EMBL GEMs Saccharospirillum impatiens DSM 12546: Glycine, serine, alanine, and threonine metabolism
Organism: Saccharospirillum impatiens DSM 12546
4 reactions and 4 genes.
The model file names no subsystems; reactions are grouped by the subsystem or pathway that their identifiers have in BiGG, VMH, KEGG or MetaCyc, so a group may be only a fragment of its pathway.

reaction | equation | compartment | EC | gene rule | PMID
GLYATi: Glycine C acetyltransferase  irreversible | L-2-Amino-3-oxobutanoate + CoA -> Acetyl-CoA + Glycine | cytosol | 2.3.1.37 | WP_028669494.1 | -
HSDx | L-Homoserine + NAD+ <-> L-Aspartate 4-semialdehyde + H+ + NADH | cytosol | 1.1.1.3 | WP_028669618.1 | -
THRA2i: L-allo-Threonine Aldolase | L-Allo-threonine -> Acetaldehyde + Glycine | cytosol | 4.1.2.5 | WP_028670735.1 or WP_051208149.1 | -
THRAi: Threonine aldolase | L-Threonine -> Acetaldehyde + Glycine | cytosol | 4.1.2.5 | WP_028670735.1 or WP_051208149.1 | -

Genes: WP_028669494.1, WP_028669618.1, WP_028670735.1, WP_051208149.1